# Sme2.5_04588.1_g00001.1 targets (part 2 of 2)

Organism: Solanum melongena
Source: PlantRegMap
Method: promoter scan with the factor's binding motif, no further support

Genes with the motif in their promoter, continued:
Sme2.5_03962.1_g00004.1 Sme2.5_03962.1_g00005.1 Sme2.5_03996.1_g00001.1 Sme2.5_03996.1_g00006.1 Sme2.5_03997.1_g00001.1 Sme2.5_04007.1_g00009.1 Sme2.5_04012.1_g00001.1 Sme2.5_04014.1_g00002.1 Sme2.5_04041.1_g00003.1 Sme2.5_04043.1_g00003.1 Sme2.5_04052.1_g00007.1 Sme2.5_04068.1_g00003.1 Sme2.5_04069.1_g00008.1 Sme2.5_04070.1_g00008.1 Sme2.5_04081.1_g00001.1 Sme2.5_04081.1_g00002.1 Sme2.5_04084.1_g00001.1 Sme2.5_04084.1_g00004.1 Sme2.5_04084.1_g00005.1 Sme2.5_04084.1_g00006.1 Sme2.5_04097.1_g00001.1 Sme2.5_04098.1_g00008.1 Sme2.5_04099.1_g00003.1 Sme2.5_04124.1_g00006.1 Sme2.5_04145.1_g00001.1
Sme2.5_04148.1_g00002.1 Sme2.5_04159.1_g00008.1 Sme2.5_04169.1_g00005.1 Sme2.5_04172.1_g00001.1 Sme2.5_04182.1_g00005.1 Sme2.5_04183.1_g00006.1 Sme2.5_04200.1_g00001.1 Sme2.5_04208.1_g00001.1 Sme2.5_04214.1_g00004.1 Sme2.5_04217.1_g00003.1 Sme2.5_04218.1_g00006.1 Sme2.5_04226.1_g00006.1 Sme2.5_04249.1_g00005.1 Sme2.5_04258.1_g00001.1 Sme2.5_04263.1_g00002.1 Sme2.5_04269.1_g00001.1 Sme2.5_04281.1_g00003.1 Sme2.5_04287.1_g00006.1 Sme2.5_04292.1_g00002.1 Sme2.5_04323.1_g00002.1 Sme2.5_04350.1_g00007.1 Sme2.5_04359.1_g00005.1 Sme2.5_04367.1_g00004.1 Sme2.5_04368.1_g00004.1 Sme2.5_04370.1_g00008.1
Sme2.5_04374.1_g00004.1 Sme2.5_04375.1_g00007.1 Sme2.5_04393.1_g00002.1 Sme2.5_04405.1_g00001.1 Sme2.5_04405.1_g00004.1 Sme2.5_04426.1_g00002.1 Sme2.5_04432.1_g00005.1 Sme2.5_04442.1_g00006.1 Sme2.5_04446.1_g00002.1 Sme2.5_04454.1_g00003.1 Sme2.5_04463.1_g00005.1 Sme2.5_04484.1_g00001.1 Sme2.5_04508.1_g00006.1 Sme2.5_04515.1_g00001.1 Sme2.5_04515.1_g00002.1 Sme2.5_04526.1_g00003.1 Sme2.5_04530.1_g00004.1 Sme2.5_04532.1_g00003.1 Sme2.5_04558.1_g00001.1 Sme2.5_04564.1_g00010.1 Sme2.5_04581.1_g00009.1 Sme2.5_04585.1_g00004.1 Sme2.5_04612.1_g00005.1 Sme2.5_04620.1_g00006.1 Sme2.5_04628.1_g00001.1
Sme2.5_04634.1_g00001.1 Sme2.5_04638.1_g00006.1 Sme2.5_04653.1_g00001.1 Sme2.5_04657.1_g00001.1 Sme2.5_04689.1_g00004.1 Sme2.5_04729.1_g00002.1 Sme2.5_04736.1_g00002.1 Sme2.5_04736.1_g00003.1 Sme2.5_04736.1_g00004.1 Sme2.5_04757.1_g00002.1 Sme2.5_04759.1_g00002.1 Sme2.5_04759.1_g00003.1 Sme2.5_04759.1_g00010.1 Sme2.5_04759.1_g00011.1 Sme2.5_04759.1_g00012.1 Sme2.5_04771.1_g00010.1 Sme2.5_04771.1_g00011.1 Sme2.5_04772.1_g00006.1 Sme2.5_04781.1_g00013.1 Sme2.5_04815.1_g00005.1 Sme2.5_04829.1_g00004.1 Sme2.5_04835.1_g00008.1 Sme2.5_04836.1_g00002.1 Sme2.5_04843.1_g00004.1 Sme2.5_04880.1_g00001.1
Sme2.5_04891.1_g00001.1 Sme2.5_04898.1_g00003.1 Sme2.5_04901.1_g00005.1 Sme2.5_04909.1_g00002.1 Sme2.5_04912.1_g00007.1 Sme2.5_04914.1_g00008.1 Sme2.5_04923.1_g00001.1 Sme2.5_04933.1_g00004.1 Sme2.5_04941.1_g00002.1 Sme2.5_04959.1_g00004.1 Sme2.5_04965.1_g00005.1 Sme2.5_04974.1_g00002.1 Sme2.5_04984.1_g00003.1 Sme2.5_05004.1_g00001.1 Sme2.5_05019.1_g00002.1 Sme2.5_05021.1_g00001.1 Sme2.5_05027.1_g00002.1 Sme2.5_05034.1_g00003.1 Sme2.5_05040.1_g00001.1 Sme2.5_05046.1_g00004.1 Sme2.5_05056.1_g00006.1 Sme2.5_05072.1_g00003.1 Sme2.5_05072.1_g00004.1 Sme2.5_05076.1_g00004.1 Sme2.5_05089.1_g00006.1
Sme2.5_05095.1_g00002.1 Sme2.5_05103.1_g00004.1 Sme2.5_05111.1_g00004.1 Sme2.5_05112.1_g00005.1 Sme2.5_05119.1_g00006.1 Sme2.5_05129.1_g00003.1 Sme2.5_05161.1_g00007.1 Sme2.5_05178.1_g00003.1 Sme2.5_05180.1_g00004.1 Sme2.5_05185.1_g00003.1 Sme2.5_05185.1_g00004.1 Sme2.5_05193.1_g00002.1 Sme2.5_05210.1_g00002.1 Sme2.5_05214.1_g00003.1 Sme2.5_05218.1_g00007.1 Sme2.5_05221.1_g00001.1 Sme2.5_05239.1_g00001.1 Sme2.5_05241.1_g00001.1 Sme2.5_05247.1_g00010.1 Sme2.5_05262.1_g00005.1 Sme2.5_05262.1_g00006.1 Sme2.5_05270.1_g00002.1 Sme2.5_05293.1_g00002.1 Sme2.5_05308.1_g00002.1 Sme2.5_05315.1_g00002.1
Sme2.5_05323.1_g00001.1 Sme2.5_05344.1_g00003.1 Sme2.5_05355.1_g00003.1 Sme2.5_05357.1_g00006.1 Sme2.5_05376.1_g00002.1 Sme2.5_05380.1_g00003.1 Sme2.5_05392.1_g00007.1 Sme2.5_05417.1_g00008.1 Sme2.5_05423.1_g00003.1 Sme2.5_05444.1_g00005.1 Sme2.5_05444.1_g00006.1 Sme2.5_05447.1_g00006.1 Sme2.5_05458.1_g00001.1 Sme2.5_05467.1_g00003.1 Sme2.5_05481.1_g00002.1 Sme2.5_05530.1_g00006.1 Sme2.5_05558.1_g00002.1 Sme2.5_05566.1_g00010.1 Sme2.5_05572.1_g00002.1 Sme2.5_05586.1_g00002.1 Sme2.5_05592.1_g00004.1 Sme2.5_05592.1_g00005.1 Sme2.5_05592.1_g00006.1 Sme2.5_05594.1_g00002.1 Sme2.5_05594.1_g00003.1
Sme2.5_05595.1_g00001.1 Sme2.5_05598.1_g00003.1 Sme2.5_05627.1_g00002.1 Sme2.5_05628.1_g00003.1 Sme2.5_05634.1_g00005.1 Sme2.5_05640.1_g00003.1 Sme2.5_05651.1_g00002.1 Sme2.5_05651.1_g00003.1 Sme2.5_05669.1_g00001.1 Sme2.5_05675.1_g00002.1 Sme2.5_05676.1_g00002.1 Sme2.5_05692.1_g00004.1 Sme2.5_05704.1_g00001.1 Sme2.5_05710.1_g00003.1 Sme2.5_05711.1_g00002.1 Sme2.5_05733.1_g00005.1 Sme2.5_05733.1_g00006.1 Sme2.5_05735.1_g00004.1 Sme2.5_05735.1_g00005.1 Sme2.5_05750.1_g00001.1 Sme2.5_05799.1_g00001.1 Sme2.5_05807.1_g00002.1 Sme2.5_05821.1_g00001.1 Sme2.5_05831.1_g00002.1 Sme2.5_05835.1_g00002.1
Sme2.5_05845.1_g00005.1 Sme2.5_05878.1_g00002.1 Sme2.5_05887.1_g00001.1 Sme2.5_05899.1_g00005.1 Sme2.5_05900.1_g00001.1 Sme2.5_05915.1_g00001.1 Sme2.5_05926.1_g00005.1 Sme2.5_05926.1_g00006.1 Sme2.5_05937.1_g00001.1 Sme2.5_05937.1_g00002.1 Sme2.5_05937.1_g00003.1 Sme2.5_05938.1_g00002.1 Sme2.5_05946.1_g00003.1 Sme2.5_05951.1_g00004.1 Sme2.5_05962.1_g00002.1 Sme2.5_05972.1_g00002.1 Sme2.5_05975.1_g00003.1 Sme2.5_06002.1_g00003.1 Sme2.5_06015.1_g00001.1 Sme2.5_06025.1_g00003.1 Sme2.5_06030.1_g00001.1 Sme2.5_06036.1_g00002.1 Sme2.5_06092.1_g00004.1 Sme2.5_06092.1_g00005.1 Sme2.5_06117.1_g00002.1
Sme2.5_06154.1_g00002.1 Sme2.5_06174.1_g00003.1 Sme2.5_06185.1_g00004.1 Sme2.5_06187.1_g00001.1 Sme2.5_06194.1_g00002.1 Sme2.5_06218.1_g00004.1 Sme2.5_06226.1_g00005.1 Sme2.5_06240.1_g00003.1 Sme2.5_06245.1_g00001.1 Sme2.5_06284.1_g00002.1 Sme2.5_06289.1_g00001.1 Sme2.5_06290.1_g00006.1 Sme2.5_06309.1_g00002.1 Sme2.5_06347.1_g00002.1 Sme2.5_06361.1_g00003.1 Sme2.5_06364.1_g00002.1 Sme2.5_06367.1_g00001.1 Sme2.5_06381.1_g00003.1 Sme2.5_06407.1_g00006.1 Sme2.5_06419.1_g00003.1 Sme2.5_06433.1_g00004.1 Sme2.5_06433.1_g00007.1 Sme2.5_06438.1_g00006.1 Sme2.5_06449.1_g00002.1 Sme2.5_06463.1_g00003.1
Sme2.5_06466.1_g00002.1 Sme2.5_06472.1_g00002.1 Sme2.5_06480.1_g00004.1 Sme2.5_06484.1_g00004.1 Sme2.5_06494.1_g00001.1 Sme2.5_06501.1_g00001.1 Sme2.5_06501.1_g00002.1 Sme2.5_06507.1_g00005.1 Sme2.5_06508.1_g00001.1 Sme2.5_06508.1_g00002.1 Sme2.5_06538.1_g00003.1 Sme2.5_06553.1_g00002.1 Sme2.5_06569.1_g00001.1 Sme2.5_06569.1_g00002.1 Sme2.5_06599.1_g00002.1 Sme2.5_06606.1_g00001.1 Sme2.5_06610.1_g00001.1 Sme2.5_06630.1_g00008.1 Sme2.5_06645.1_g00001.1 Sme2.5_06645.1_g00002.1 Sme2.5_06655.1_g00007.1 Sme2.5_06661.1_g00002.1 Sme2.5_06663.1_g00009.1 Sme2.5_06668.1_g00002.1 Sme2.5_06673.1_g00002.1
Sme2.5_06684.1_g00002.1 Sme2.5_06699.1_g00007.1 Sme2.5_06707.1_g00001.1 Sme2.5_06732.1_g00002.1 Sme2.5_06754.1_g00003.1 Sme2.5_06771.1_g00001.1 Sme2.5_06777.1_g00006.1 Sme2.5_06779.1_g00002.1 Sme2.5_06796.1_g00002.1 Sme2.5_06802.1_g00002.1 Sme2.5_06807.1_g00003.1 Sme2.5_06810.1_g00008.1 Sme2.5_06823.1_g00002.1 Sme2.5_06834.1_g00003.1 Sme2.5_06841.1_g00005.1 Sme2.5_06846.1_g00002.1 Sme2.5_06891.1_g00006.1 Sme2.5_06900.1_g00002.1 Sme2.5_06929.1_g00001.1 Sme2.5_06968.1_g00004.1 Sme2.5_07001.1_g00003.1 Sme2.5_07009.1_g00001.1 Sme2.5_07009.1_g00002.1 Sme2.5_07009.1_g00003.1 Sme2.5_07009.1_g00004.1
Sme2.5_07009.1_g00006.1 Sme2.5_07009.1_g00007.1 Sme2.5_07018.1_g00011.1 Sme2.5_07022.1_g00004.1 Sme2.5_07026.1_g00001.1 Sme2.5_07044.1_g00003.1 Sme2.5_07055.1_g00014.1 Sme2.5_07057.1_g00002.1 Sme2.5_07057.1_g00003.1 Sme2.5_07057.1_g00004.1 Sme2.5_07057.1_g00006.1 Sme2.5_07069.1_g00004.1 Sme2.5_07087.1_g00003.1 Sme2.5_07099.1_g00004.1 Sme2.5_07100.1_g00001.1 Sme2.5_07100.1_g00004.1 Sme2.5_07100.1_g00005.1 Sme2.5_07116.1_g00002.1 Sme2.5_07138.1_g00002.1 Sme2.5_07138.1_g00003.1 Sme2.5_07148.1_g00001.1 Sme2.5_07170.1_g00005.1 Sme2.5_07179.1_g00005.1 Sme2.5_07216.1_g00004.1 Sme2.5_07241.1_g00002.1
Sme2.5_07248.1_g00002.1 Sme2.5_07252.1_g00001.1 Sme2.5_07252.1_g00003.1 Sme2.5_07253.1_g00002.1 Sme2.5_07259.1_g00004.1 Sme2.5_07267.1_g00006.1 Sme2.5_07296.1_g00002.1 Sme2.5_07320.1_g00003.1 Sme2.5_07369.1_g00003.1 Sme2.5_07370.1_g00002.1 Sme2.5_07371.1_g00001.1 Sme2.5_07382.1_g00002.1 Sme2.5_07406.1_g00002.1 Sme2.5_07409.1_g00004.1 Sme2.5_07460.1_g00002.1 Sme2.5_07484.1_g00006.1 Sme2.5_07519.1_g00004.1 Sme2.5_07536.1_g00001.1 Sme2.5_07544.1_g00006.1 Sme2.5_07561.1_g00003.1 Sme2.5_07569.1_g00003.1 Sme2.5_07614.1_g00008.1 Sme2.5_07621.1_g00005.1 Sme2.5_07628.1_g00001.1 Sme2.5_07643.1_g00003.1
Sme2.5_07658.1_g00001.1 Sme2.5_07677.1_g00001.1 Sme2.5_07677.1_g00002.1 Sme2.5_07677.1_g00006.1 Sme2.5_07677.1_g00007.1 Sme2.5_07677.1_g00008.1 Sme2.5_07684.1_g00004.1 Sme2.5_07751.1_g00002.1 Sme2.5_07780.1_g00001.1 Sme2.5_07802.1_g00001.1 Sme2.5_07803.1_g00003.1 Sme2.5_07806.1_g00002.1 Sme2.5_07813.1_g00003.1 Sme2.5_07834.1_g00001.1 Sme2.5_07845.1_g00003.1 Sme2.5_07845.1_g00004.1 Sme2.5_07870.1_g00003.1 Sme2.5_07892.1_g00001.1 Sme2.5_07892.1_g00006.1 Sme2.5_07892.1_g00007.1 Sme2.5_07925.1_g00004.1 Sme2.5_07939.1_g00001.1 Sme2.5_07939.1_g00002.1 Sme2.5_07939.1_g00003.1 Sme2.5_07939.1_g00004.1
Sme2.5_07939.1_g00005.1 Sme2.5_07981.1_g00001.1 Sme2.5_07981.1_g00005.1 Sme2.5_07995.1_g00005.1 Sme2.5_08000.1_g00003.1 Sme2.5_08022.1_g00003.1 Sme2.5_08052.1_g00002.1 Sme2.5_08058.1_g00006.1 Sme2.5_08060.1_g00002.1 Sme2.5_08073.1_g00002.1 Sme2.5_08092.1_g00002.1 Sme2.5_08109.1_g00004.1 Sme2.5_08128.1_g00002.1 Sme2.5_08153.1_g00004.1 Sme2.5_08196.1_g00003.1 Sme2.5_08196.1_g00004.1 Sme2.5_08219.1_g00003.1 Sme2.5_08251.1_g00002.1 Sme2.5_08253.1_g00003.1 Sme2.5_08267.1_g00002.1 Sme2.5_08305.1_g00001.1 Sme2.5_08305.1_g00002.1 Sme2.5_08314.1_g00001.1 Sme2.5_08368.1_g00002.1 Sme2.5_08368.1_g00003.1
Sme2.5_08371.1_g00004.1 Sme2.5_08410.1_g00001.1 Sme2.5_08430.1_g00004.1 Sme2.5_08439.1_g00001.1 Sme2.5_08487.1_g00001.1 Sme2.5_08490.1_g00001.1 Sme2.5_08510.1_g00004.1 Sme2.5_08511.1_g00004.1 Sme2.5_08530.1_g00001.1 Sme2.5_08532.1_g00001.1 Sme2.5_08564.1_g00001.1 Sme2.5_08564.1_g00002.1 Sme2.5_08590.1_g00003.1 Sme2.5_08593.1_g00001.1 Sme2.5_08599.1_g00001.1 Sme2.5_08606.1_g00001.1 Sme2.5_08685.1_g00002.1 Sme2.5_08692.1_g00002.1 Sme2.5_08704.1_g00002.1 Sme2.5_08713.1_g00001.1 Sme2.5_08719.1_g00001.1 Sme2.5_08730.1_g00002.1 Sme2.5_08730.1_g00003.1 Sme2.5_08739.1_g00002.1 Sme2.5_08739.1_g00003.1
Sme2.5_08746.1_g00001.1 Sme2.5_08774.1_g00004.1 Sme2.5_08793.1_g00001.1 Sme2.5_08796.1_g00002.1 Sme2.5_08800.1_g00001.1 Sme2.5_08802.1_g00003.1 Sme2.5_08809.1_g00004.1 Sme2.5_08809.1_g00006.1 Sme2.5_08817.1_g00003.1 Sme2.5_08821.1_g00005.1 Sme2.5_08821.1_g00006.1 Sme2.5_08824.1_g00002.1 Sme2.5_08828.1_g00002.1 Sme2.5_08831.1_g00002.1 Sme2.5_08842.1_g00001.1 Sme2.5_08858.1_g00002.1 Sme2.5_08885.1_g00001.1 Sme2.5_08952.1_g00001.1 Sme2.5_08952.1_g00002.1 Sme2.5_08952.1_g00003.1 Sme2.5_08959.1_g00004.1 Sme2.5_08967.1_g00004.1 Sme2.5_08973.1_g00004.1 Sme2.5_08973.1_g00005.1 Sme2.5_08978.1_g00001.1
Sme2.5_08995.1_g00005.1 Sme2.5_09014.1_g00001.1 Sme2.5_09019.1_g00004.1 Sme2.5_09020.1_g00003.1 Sme2.5_09024.1_g00004.1 Sme2.5_09027.1_g00001.1 Sme2.5_09063.1_g00001.1 Sme2.5_09084.1_g00004.1 Sme2.5_09094.1_g00003.1 Sme2.5_09102.1_g00009.1 Sme2.5_09103.1_g00005.1 Sme2.5_09135.1_g00001.1 Sme2.5_09142.1_g00001.1 Sme2.5_09160.1_g00003.1 Sme2.5_09195.1_g00002.1 Sme2.5_09212.1_g00004.1 Sme2.5_09253.1_g00002.1 Sme2.5_09253.1_g00003.1 Sme2.5_09255.1_g00002.1 Sme2.5_09255.1_g00003.1 Sme2.5_09319.1_g00001.1 Sme2.5_09358.1_g00003.1 Sme2.5_09407.1_g00001.1 Sme2.5_09427.1_g00002.1 Sme2.5_09433.1_g00001.1
Sme2.5_09439.1_g00001.1 Sme2.5_09449.1_g00001.1 Sme2.5_09455.1_g00002.1 Sme2.5_09478.1_g00002.1 Sme2.5_09478.1_g00003.1 Sme2.5_09484.1_g00005.1 Sme2.5_09497.1_g00003.1 Sme2.5_09497.1_g00006.1 Sme2.5_09579.1_g00004.1 Sme2.5_09631.1_g00001.1 Sme2.5_09659.1_g00001.1 Sme2.5_09697.1_g00002.1 Sme2.5_09709.1_g00001.1 Sme2.5_09733.1_g00001.1 Sme2.5_09762.1_g00003.1 Sme2.5_09774.1_g00002.1 Sme2.5_09785.1_g00003.1 Sme2.5_09788.1_g00005.1 Sme2.5_09812.1_g00003.1 Sme2.5_09872.1_g00001.1 Sme2.5_09872.1_g00002.1 Sme2.5_09887.1_g00002.1 Sme2.5_09898.1_g00002.1 Sme2.5_09901.1_g00003.1 Sme2.5_09913.1_g00001.1
Sme2.5_09942.1_g00001.1 Sme2.5_10044.1_g00002.1 Sme2.5_10051.1_g00003.1 Sme2.5_10084.1_g00003.1 Sme2.5_10131.1_g00002.1 Sme2.5_10140.1_g00003.1 Sme2.5_10191.1_g00002.1 Sme2.5_10207.1_g00001.1 Sme2.5_10268.1_g00001.1 Sme2.5_10300.1_g00001.1 Sme2.5_10306.1_g00002.1 Sme2.5_10331.1_g00001.1 Sme2.5_10351.1_g00001.1 Sme2.5_10386.1_g00004.1 Sme2.5_10391.1_g00001.1 Sme2.5_10391.1_g00002.1 Sme2.5_10391.1_g00004.1 Sme2.5_10391.1_g00005.1 Sme2.5_10391.1_g00007.1 Sme2.5_10393.1_g00003.1 Sme2.5_10393.1_g00004.1 Sme2.5_10402.1_g00007.1 Sme2.5_10414.1_g00001.1 Sme2.5_10428.1_g00004.1 Sme2.5_10430.1_g00001.1
Sme2.5_10445.1_g00001.1 Sme2.5_10451.1_g00002.1 Sme2.5_10467.1_g00004.1 Sme2.5_10468.1_g00006.1 Sme2.5_10469.1_g00001.1 Sme2.5_10475.1_g00003.1 Sme2.5_10510.1_g00003.1 Sme2.5_10525.1_g00002.1 Sme2.5_10525.1_g00004.1 Sme2.5_10525.1_g00005.1 Sme2.5_10620.1_g00001.1 Sme2.5_10639.1_g00003.1 Sme2.5_10680.1_g00002.1 Sme2.5_10712.1_g00001.1 Sme2.5_10755.1_g00003.1 Sme2.5_10820.1_g00001.1 Sme2.5_10829.1_g00003.1 Sme2.5_10857.1_g00001.1 Sme2.5_10857.1_g00002.1 Sme2.5_10857.1_g00004.1 Sme2.5_10857.1_g00005.1 Sme2.5_10886.1_g00002.1 Sme2.5_10903.1_g00002.1 Sme2.5_10903.1_g00003.1 Sme2.5_10903.1_g00004.1
Sme2.5_10903.1_g00007.1 Sme2.5_10907.1_g00002.1 Sme2.5_10927.1_g00004.1 Sme2.5_10933.1_g00003.1 Sme2.5_10936.1_g00001.1 Sme2.5_10959.1_g00002.1 Sme2.5_11008.1_g00001.1 Sme2.5_11037.1_g00001.1 Sme2.5_11068.1_g00001.1 Sme2.5_11081.1_g00001.1 Sme2.5_11116.1_g00003.1 Sme2.5_11116.1_g00004.1 Sme2.5_11181.1_g00003.1 Sme2.5_11192.1_g00001.1 Sme2.5_11197.1_g00001.1 Sme2.5_11202.1_g00001.1 Sme2.5_11210.1_g00001.1 Sme2.5_11213.1_g00002.1 Sme2.5_11217.1_g00001.1 Sme2.5_11220.1_g00002.1 Sme2.5_11221.1_g00002.1 Sme2.5_11258.1_g00003.1 Sme2.5_11335.1_g00001.1 Sme2.5_11359.1_g00004.1 Sme2.5_11379.1_g00005.1
Sme2.5_11379.1_g00006.1 Sme2.5_11421.1_g00001.1 Sme2.5_11421.1_g00002.1 Sme2.5_11428.1_g00002.1 Sme2.5_11474.1_g00002.1 Sme2.5_11491.1_g00001.1 Sme2.5_11494.1_g00001.1 Sme2.5_11506.1_g00001.1 Sme2.5_11508.1_g00001.1 Sme2.5_11582.1_g00001.1 Sme2.5_11583.1_g00001.1 Sme2.5_11600.1_g00001.1 Sme2.5_11600.1_g00002.1 Sme2.5_11610.1_g00001.1 Sme2.5_11620.1_g00001.1 Sme2.5_11620.1_g00002.1 Sme2.5_11652.1_g00002.1 Sme2.5_11708.1_g00002.1 Sme2.5_11708.1_g00004.1 Sme2.5_11708.1_g00005.1 Sme2.5_11732.1_g00001.1 Sme2.5_11854.1_g00001.1 Sme2.5_11854.1_g00002.1 Sme2.5_11856.1_g00002.1 Sme2.5_11861.1_g00001.1
Sme2.5_11861.1_g00002.1 Sme2.5_11932.1_g00003.1 Sme2.5_11932.1_g00004.1 Sme2.5_11971.1_g00001.1 Sme2.5_11974.1_g00001.1 Sme2.5_11981.1_g00001.1 Sme2.5_11996.1_g00002.1 Sme2.5_12038.1_g00003.1 Sme2.5_12066.1_g00001.1 Sme2.5_12086.1_g00001.1 Sme2.5_12100.1_g00001.1 Sme2.5_12100.1_g00004.1 Sme2.5_12103.1_g00001.1 Sme2.5_12103.1_g00002.1 Sme2.5_12140.1_g00003.1 Sme2.5_12140.1_g00004.1 Sme2.5_12140.1_g00005.1 Sme2.5_12140.1_g00006.1 Sme2.5_12156.1_g00001.1 Sme2.5_12156.1_g00002.1 Sme2.5_12157.1_g00001.1 Sme2.5_12193.1_g00001.1 Sme2.5_12245.1_g00001.1 Sme2.5_12245.1_g00002.1 Sme2.5_12261.1_g00003.1
Sme2.5_12267.1_g00004.1 Sme2.5_12280.1_g00002.1 Sme2.5_12310.1_g00001.1 Sme2.5_12314.1_g00001.1 Sme2.5_12324.1_g00004.1 Sme2.5_12345.1_g00001.1 Sme2.5_12365.1_g00004.1 Sme2.5_12366.1_g00001.1 Sme2.5_12384.1_g00004.1 Sme2.5_12391.1_g00001.1 Sme2.5_12405.1_g00001.1 Sme2.5_12479.1_g00003.1 Sme2.5_12490.1_g00001.1 Sme2.5_12566.1_g00002.1 Sme2.5_12604.1_g00003.1 Sme2.5_12621.1_g00001.1 Sme2.5_12650.1_g00002.1 Sme2.5_12685.1_g00001.1 Sme2.5_12699.1_g00003.1 Sme2.5_12699.1_g00004.1 Sme2.5_12711.1_g00004.1 Sme2.5_12729.1_g00001.1 Sme2.5_12746.1_g00001.1 Sme2.5_12787.1_g00001.1 Sme2.5_12795.1_g00001.1
Sme2.5_12807.1_g00001.1 Sme2.5_12847.1_g00002.1 Sme2.5_12851.1_g00001.1 Sme2.5_12857.1_g00002.1 Sme2.5_12866.1_g00001.1 Sme2.5_12894.1_g00001.1 Sme2.5_12914.1_g00002.1 Sme2.5_12915.1_g00002.1 Sme2.5_12942.1_g00002.1 Sme2.5_12990.1_g00001.1 Sme2.5_13015.1_g00001.1 Sme2.5_13035.1_g00001.1 Sme2.5_13041.1_g00002.1 Sme2.5_13085.1_g00001.1 Sme2.5_13197.1_g00001.1 Sme2.5_13252.1_g00002.1 Sme2.5_13252.1_g00003.1 Sme2.5_13314.1_g00001.1 Sme2.5_13348.1_g00001.1 Sme2.5_13374.1_g00004.1 Sme2.5_13374.1_g00005.1 Sme2.5_13376.1_g00001.1 Sme2.5_13393.1_g00001.1 Sme2.5_13459.1_g00002.1 Sme2.5_13468.1_g00001.1
Sme2.5_13578.1_g00001.1 Sme2.5_13585.1_g00001.1 Sme2.5_13619.1_g00003.1 Sme2.5_13624.1_g00002.1 Sme2.5_13724.1_g00001.1 Sme2.5_13741.1_g00001.1 Sme2.5_13743.1_g00001.1 Sme2.5_13749.1_g00002.1 Sme2.5_13790.1_g00003.1 Sme2.5_13796.1_g00001.1 Sme2.5_13831.1_g00002.1 Sme2.5_13845.1_g00002.1 Sme2.5_13874.1_g00002.1 Sme2.5_13874.1_g00003.1 Sme2.5_13888.1_g00001.1 Sme2.5_13913.1_g00002.1 Sme2.5_13913.1_g00004.1 Sme2.5_13987.1_g00003.1 Sme2.5_13987.1_g00005.1 Sme2.5_13987.1_g00006.1 Sme2.5_13987.1_g00008.1 Sme2.5_14004.1_g00001.1 Sme2.5_14004.1_g00002.1 Sme2.5_14004.1_g00003.1 Sme2.5_14004.1_g00004.1
Sme2.5_14017.1_g00001.1 Sme2.5_14028.1_g00001.1 Sme2.5_14068.1_g00001.1 Sme2.5_14075.1_g00002.1 Sme2.5_14205.1_g00001.1 Sme2.5_14210.1_g00002.1 Sme2.5_14211.1_g00001.1 Sme2.5_14211.1_g00002.1 Sme2.5_14352.1_g00001.1 Sme2.5_14361.1_g00005.1 Sme2.5_14399.1_g00002.1 Sme2.5_14426.1_g00003.1 Sme2.5_14484.1_g00001.1 Sme2.5_14486.1_g00001.1 Sme2.5_14501.1_g00002.1 Sme2.5_14507.1_g00002.1 Sme2.5_14517.1_g00001.1 Sme2.5_14533.1_g00001.1 Sme2.5_14565.1_g00003.1 Sme2.5_14581.1_g00002.1 Sme2.5_14590.1_g00001.1 Sme2.5_14646.1_g00001.1 Sme2.5_14652.1_g00002.1 Sme2.5_14669.1_g00002.1 Sme2.5_14674.1_g00001.1
Sme2.5_14674.1_g00002.1 Sme2.5_14676.1_g00003.1 Sme2.5_14707.1_g00001.1 Sme2.5_14803.1_g00001.1 Sme2.5_14804.1_g00003.1 Sme2.5_14804.1_g00004.1 Sme2.5_14804.1_g00007.1 Sme2.5_14807.1_g00003.1 Sme2.5_14953.1_g00004.1 Sme2.5_14980.1_g00002.1 Sme2.5_14980.1_g00005.1 Sme2.5_14989.1_g00002.1 Sme2.5_15047.1_g00002.1 Sme2.5_15058.1_g00001.1 Sme2.5_15076.1_g00001.1 Sme2.5_15076.1_g00002.1 Sme2.5_15125.1_g00003.1 Sme2.5_15152.1_g00001.1 Sme2.5_15172.1_g00002.1 Sme2.5_15182.1_g00001.1 Sme2.5_15184.1_g00003.1 Sme2.5_15188.1_g00001.1 Sme2.5_15259.1_g00003.1 Sme2.5_15286.1_g00001.1 Sme2.5_15318.1_g00001.1
Sme2.5_15318.1_g00002.1 Sme2.5_15375.1_g00002.1 Sme2.5_15448.1_g00002.1 Sme2.5_15564.1_g00002.1 Sme2.5_15592.1_g00002.1 Sme2.5_15592.1_g00003.1 Sme2.5_15602.1_g00002.1 Sme2.5_15628.1_g00001.1 Sme2.5_15628.1_g00002.1 Sme2.5_15628.1_g00003.1 Sme2.5_15653.1_g00001.1 Sme2.5_15696.1_g00002.1 Sme2.5_15782.1_g00001.1 Sme2.5_15810.1_g00001.1 Sme2.5_15810.1_g00003.1 Sme2.5_15818.1_g00002.1 Sme2.5_15882.1_g00001.1 Sme2.5_15918.1_g00001.1 Sme2.5_15991.1_g00001.1 Sme2.5_16073.1_g00001.1 Sme2.5_16150.1_g00001.1 Sme2.5_16150.1_g00004.1 Sme2.5_16156.1_g00002.1 Sme2.5_16157.1_g00003.1 Sme2.5_16335.1_g00002.1
Sme2.5_16362.1_g00001.1 Sme2.5_16396.1_g00001.1 Sme2.5_16414.1_g00002.1 Sme2.5_16525.1_g00002.1 Sme2.5_16526.1_g00002.1 Sme2.5_16546.1_g00001.1 Sme2.5_16559.1_g00001.1 Sme2.5_16581.1_g00002.1 Sme2.5_16640.1_g00001.1 Sme2.5_16723.1_g00001.1 Sme2.5_16735.1_g00001.1 Sme2.5_16790.1_g00002.1 Sme2.5_16806.1_g00001.1 Sme2.5_16833.1_g00001.1 Sme2.5_16844.1_g00001.1 Sme2.5_16848.1_g00002.1 Sme2.5_16870.1_g00001.1 Sme2.5_16877.1_g00001.1 Sme2.5_16937.1_g00001.1 Sme2.5_17065.1_g00001.1 Sme2.5_17075.1_g00001.1 Sme2.5_17228.1_g00001.1 Sme2.5_17229.1_g00002.1 Sme2.5_17262.1_g00002.1 Sme2.5_17280.1_g00001.1
Sme2.5_17356.1_g00001.1 Sme2.5_17388.1_g00001.1 Sme2.5_17429.1_g00001.1 Sme2.5_17460.1_g00001.1 Sme2.5_17574.1_g00001.1 Sme2.5_17574.1_g00002.1 Sme2.5_17749.1_g00001.1 Sme2.5_17749.1_g00003.1 Sme2.5_17749.1_g00006.1 Sme2.5_17853.1_g00001.1 Sme2.5_17853.1_g00002.1 Sme2.5_17884.1_g00001.1 Sme2.5_17932.1_g00001.1 Sme2.5_18080.1_g00001.1 Sme2.5_18085.1_g00001.1 Sme2.5_18128.1_g00001.1 Sme2.5_18179.1_g00001.1 Sme2.5_18210.1_g00002.1 Sme2.5_18213.1_g00001.1 Sme2.5_18251.1_g00003.1 Sme2.5_18251.1_g00004.1 Sme2.5_18314.1_g00001.1 Sme2.5_18338.1_g00003.1 Sme2.5_18338.1_g00004.1 Sme2.5_18358.1_g00001.1
Sme2.5_18392.1_g00002.1 Sme2.5_18397.1_g00001.1 Sme2.5_18397.1_g00002.1 Sme2.5_18409.1_g00001.1 Sme2.5_18549.1_g00001.1 Sme2.5_18578.1_g00001.1 Sme2.5_18653.1_g00001.1 Sme2.5_18713.1_g00001.1 Sme2.5_18713.1_g00002.1 Sme2.5_18713.1_g00003.1 Sme2.5_18713.1_g00004.1 Sme2.5_18790.1_g00001.1 Sme2.5_18790.1_g00002.1 Sme2.5_18878.1_g00002.1 Sme2.5_18889.1_g00001.1 Sme2.5_18889.1_g00002.1 Sme2.5_18940.1_g00002.1 Sme2.5_18949.1_g00001.1 Sme2.5_18970.1_g00001.1 Sme2.5_18992.1_g00001.1 Sme2.5_19021.1_g00002.1 Sme2.5_19095.1_g00001.1 Sme2.5_19099.1_g00001.1 Sme2.5_19099.1_g00002.1 Sme2.5_19099.1_g00003.1
Sme2.5_19178.1_g00001.1 Sme2.5_19187.1_g00001.1 Sme2.5_19356.1_g00001.1 Sme2.5_19472.1_g00001.1 Sme2.5_19472.1_g00002.1 Sme2.5_19472.1_g00003.1 Sme2.5_19540.1_g00001.1 Sme2.5_19704.1_g00001.1 Sme2.5_19889.1_g00001.1 Sme2.5_20045.1_g00001.1 Sme2.5_20209.1_g00001.1 Sme2.5_20255.1_g00002.1 Sme2.5_20428.1_g00001.1 Sme2.5_20485.1_g00001.1 Sme2.5_20485.1_g00002.1 Sme2.5_20520.1_g00001.1 Sme2.5_20647.1_g00001.1 Sme2.5_20838.1_g00001.1 Sme2.5_20866.1_g00001.1 Sme2.5_20882.1_g00001.1 Sme2.5_21000.1_g00001.1 Sme2.5_21048.1_g00001.1 Sme2.5_21048.1_g00002.1 Sme2.5_21119.1_g00001.1 Sme2.5_21131.1_g00001.1
Sme2.5_21175.1_g00001.1 Sme2.5_21185.1_g00001.1 Sme2.5_21456.1_g00001.1 Sme2.5_21470.1_g00002.1 Sme2.5_21481.1_g00002.1 Sme2.5_21500.1_g00002.1 Sme2.5_21508.1_g00001.1 Sme2.5_21554.1_g00001.1 Sme2.5_21782.1_g00001.1 Sme2.5_22045.1_g00002.1 Sme2.5_22153.1_g00001.1 Sme2.5_22404.1_g00001.1 Sme2.5_22522.1_g00001.1 Sme2.5_22817.1_g00001.1 Sme2.5_22971.1_g00001.1 Sme2.5_23016.1_g00001.1 Sme2.5_23056.1_g00001.1 Sme2.5_23060.1_g00001.1 Sme2.5_23211.1_g00001.1 Sme2.5_23227.1_g00002.1 Sme2.5_23246.1_g00002.1 Sme2.5_23247.1_g00001.1 Sme2.5_23448.1_g00001.1 Sme2.5_23458.1_g00001.1 Sme2.5_23458.1_g00002.1
Sme2.5_23511.1_g00001.1 Sme2.5_23612.1_g00001.1 Sme2.5_23723.1_g00001.1 Sme2.5_23859.1_g00001.1 Sme2.5_23859.1_g00002.1 Sme2.5_23923.1_g00001.1 Sme2.5_23958.1_g00001.1 Sme2.5_23958.1_g00002.1 Sme2.5_23961.1_g00001.1 Sme2.5_24021.1_g00001.1 Sme2.5_24021.1_g00002.1 Sme2.5_24122.1_g00001.1 Sme2.5_24183.1_g00002.1 Sme2.5_24195.1_g00001.1 Sme2.5_24239.1_g00001.1 Sme2.5_24311.1_g00001.1 Sme2.5_24370.1_g00001.1 Sme2.5_24397.1_g00001.1 Sme2.5_24417.1_g00001.1 Sme2.5_24417.1_g00002.1 Sme2.5_24527.1_g00001.1 Sme2.5_24538.1_g00001.1 Sme2.5_24538.1_g00002.1 Sme2.5_24538.1_g00003.1 Sme2.5_24586.1_g00001.1
Sme2.5_24680.1_g00001.1 Sme2.5_24767.1_g00001.1 Sme2.5_24840.1_g00001.1 Sme2.5_24842.1_g00001.1 Sme2.5_24868.1_g00001.1 Sme2.5_24872.1_g00001.1 Sme2.5_24948.1_g00001.1 Sme2.5_24967.1_g00001.1 Sme2.5_25019.1_g00001.1 Sme2.5_25050.1_g00002.1 Sme2.5_25065.1_g00002.1 Sme2.5_25211.1_g00001.1 Sme2.5_25268.1_g00001.1 Sme2.5_25319.1_g00001.1 Sme2.5_25516.1_g00001.1 Sme2.5_25594.1_g00001.1 Sme2.5_25594.1_g00002.1 Sme2.5_25704.1_g00001.1 Sme2.5_25733.1_g00001.1 Sme2.5_25947.1_g00001.1 Sme2.5_26236.1_g00001.1 Sme2.5_26270.1_g00001.1 Sme2.5_26276.1_g00001.1 Sme2.5_26370.1_g00001.1 Sme2.5_26404.1_g00001.1
Sme2.5_26471.1_g00001.1 Sme2.5_26758.1_g00001.1 Sme2.5_26846.1_g00001.1 Sme2.5_26947.1_g00001.1 Sme2.5_26951.1_g00001.1 Sme2.5_27080.1_g00001.1 Sme2.5_27233.1_g00001.1 Sme2.5_27396.1_g00001.1 Sme2.5_27518.1_g00001.1 Sme2.5_27733.1_g00001.1 Sme2.5_27928.1_g00001.1 Sme2.5_28045.1_g00001.1 Sme2.5_28079.1_g00001.1 Sme2.5_28213.1_g00001.1 Sme2.5_28496.1_g00001.1 Sme2.5_28578.1_g00001.1 Sme2.5_28695.1_g00001.1 Sme2.5_29132.1_g00001.1 Sme2.5_29132.1_g00002.1 Sme2.5_29364.1_g00001.1 Sme2.5_29522.1_g00001.1 Sme2.5_29617.1_g00001.1 Sme2.5_29938.1_g00001.1 Sme2.5_29957.1_g00001.1 Sme2.5_29970.1_g00001.1
Sme2.5_30096.1_g00001.1 Sme2.5_30280.1_g00001.1 Sme2.5_30307.1_g00001.1 Sme2.5_30403.1_g00001.1 Sme2.5_30528.1_g00001.1 Sme2.5_30625.1_g00001.1 Sme2.5_30700.1_g00001.1 Sme2.5_30726.1_g00001.1 Sme2.5_30905.1_g00001.1 Sme2.5_30953.1_g00001.1 Sme2.5_31641.1_g00001.1 Sme2.5_32012.1_g00001.1 Sme2.5_32029.1_g00001.1 Sme2.5_32954.1_g00001.1 Sme2.5_33085.1_g00001.1 Sme2.5_33147.1_g00001.1 Sme2.5_33660.1_g00001.1 Sme2.5_33689.1_g00001.1 Sme2.5_33849.1_g00001.1
